linear furanocoumarin biosynthesis

Organism: Nelumbo nucifera
Source: SacredlotusCyc enzyme list, placed on PMN pathways by enzyme name (computationally predicted pathway/genome database)

Identifier: PWY-5365
Pathway class: Coumarins Biosynthesis
Expected taxonomic range: Magnoliophyta
Evidence in the reference record: computational

Summary (from the reference record of this pathway):
Linear furanocoumarin biosynthesis is stimulated by fungal elicitors [PMID 6682038, 8062387] and stresses, such as wounding or acid fog, and serve to reinforce the cell wall. Biosynthesis of bergapten is the last fully elucidated step in this biosynthetic pathway. Further hydoxylated and methyl ester forms are known to be produced through a series of as yet unidentified reactions.

Steps:
1. umbelliferone + prenyl diphosphate => demethylsuberosin + diphosphate (EC 2.5.1.-; RXN-8382)
   no enzyme is linked to this step in the database
   follows step 5
2. demethylsuberosin + dioxygen + NADPH => (+)-marmesin + NADP+ + H2O (EC 1.14.14.66; RXN-8383)
   no enzyme is linked to this step in the database
3. (+)-marmesin + NADPH + dioxygen => psoralen + NADP+ + acetone + H2O (EC 1.14.14.141; RXN-8386)
   enzyme: psoralen synthase, encoded by LOC104587463
4. psoralen + NADPH + H2O => bergaptol + NADP+ (RXN-8387)
   no enzyme is linked to this step in the database
5. bergaptol + S-adenosyl-L-methionine => bergapten + S-adenosyl-L-homocysteine (EC 2.1.1.69; 2.1.1.69-RXN)
   no enzyme is linked to this step in the database

Genes (1): LOC104587463
